# Naphthalene degradation - Limnoglobus roseus
KEGG pathway lrs00626
Organism: Limnoglobus roseus (Prokaryotes > Bacteria > Planctomycetota > Limnoglobus)
Derived from the reference map by orthology, which does not show that the pathway is active here.
Class: Metabolism > Xenobiotics biodegradation and metabolism

Reactions
1-Hydroxymethylnaphthalene => 1-Naphthaldehyde. 1-Hydroxymethylnaphthalene + NAD+ <=> 1-Naphthaldehyde + NADH + H+ (R06917, EC 1.1.1.1). Catalysed by alcohol dehydrogenase: PX52LOC_01574.
(2-Naphthyl)methanol => 2-Naphthaldehyde. (2-Naphthyl)methanol + NAD+ <=> 2-Naphthaldehyde + NADH + H+ (R06927, EC 1.1.1.1). Catalysed by alcohol dehydrogenase: PX52LOC_01574.
